Organism: Fusarium euwallaceae. Proteins placed by automatic annotation (unreviewed entries).

Other members. Genes: BHE90_008286 (A0A430LNE9)

Pathway: iron-sulfur cluster biosynthesis (cofactor biosynthesis) in Fusarium euwallaceae.
